CTP biosynthesis via salvage pathway in Flavobacterium cupreum

Class: Pyrimidine metabolism. Proteins placed by automatic annotation (unreviewed entries).

Sub-pathway: CTP from cytidine
Step 1 of 3: uridine/cytidine kinase (EC 2.7.1.48). Genes: D0817_17555 (A0A434A3U8)
  uridine + ATP = UMP + ADP + H(+) [RHEA:16825]
  cytidine + ATP = CMP + ADP + H(+) [RHEA:24674]
